Organism: Ceratocystis fimbriata CBS 114723. Proteins placed by automatic annotation (unreviewed entries).

Sub-pathway: CO(2) and NH(3) from urea (urease route)
Step 1 of 1: urease (EC 3.5.1.5). Genes: ure1 (CFIMG_000241RA, A0A2C5X3Y2)
  urea + 2 H2O + H(+) = hydrogencarbonate + 2 NH4(+) [RHEA:20557]

Pathway: urea degradation (nitrogen metabolism) in Ceratocystis fimbriata CBS 114723.
